Phenylalanine, tyrosine and tryptophan biosynthesis in Pyrococcus abyssi GE5
Subsystem of KBase model GCF_000195935.2, a genome-scale metabolic model of Pyrococcus abyssi GE5. It holds 18 reactions and 16 genes.
The model file names no subsystems; reactions are grouped by the subsystem or pathway that their identifiers have in BiGG, VMH, KEGG or MetaCyc, so a group may be only a fragment of its pathway.

- ATP + Shikimate <=> ADP + H+ + 3-phosphoshikimate in the cytosol. ATP:shikimate 3-phosphotransferase (EC 2.7.1.71), encoded by PAB_RS02400.
- Phosphoenolpyruvate + 3-phosphoshikimate <=> Phosphate + 5-O--1-Carboxyvinyl-3-phosphoshikimate in the cytosol. Phosphoenolpyruvate:3-phosphoshikimate 5-O-(1-carboxyvinyl)-transferase (EC 2.5.1.19), encoded by PAB_RS02425.
- 5-O--1-Carboxyvinyl-3-phosphoshikimate => Phosphate + Chorismate in the cytosol. 5-O-(1-Carboxyvinyl)-3-phosphoshikimate phosphate-lyase (chorismate-forming) (EC 4.2.3.5), encoded by PAB_RS02430.
- L-Glutamine + Chorismate => Pyruvate + L-Glutamate + H+ + Anthranilate in the cytosol. Chorismate pyruvate-lyase (amino-accepting) (EC 4.1.3.27), encoded by PAB_RS02450 and PAB_RS02455.
- Anthranilate + PRPP => PPi + H+ + N-5-phosphoribosyl-anthranilate in the cytosol. N-(5-Phospho-D-ribosyl)anthranilate:pyrophosphate phosphoribosyl-transferase (EC 2.4.2.18), encoded by PAB_RS02460.
- N-5-phosphoribosyl-anthranilate <=> 1-(2-carboxyphenylamino)-1-deoxyribulose 5-phosphate in the cytosol. N-(5-Phospho-beta-D-ribosyl)anthranilate ketol-isomerase (EC 5.3.1.24), encoded by PAB_RS02445.
- H+ + 1-(2-carboxyphenylamino)-1-deoxyribulose 5-phosphate => H2O + CO2 + Indoleglycerol phosphate in the cytosol. 1-(2-Carboxyphenylamino)-1-deoxy-D-ribulose-5-phosphate carboxy-lyase(cyclizing) (EC 4.1.1.48), encoded by PAB_RS02465.
- Indoleglycerol phosphate <=> Glyceraldehyde3-phosphate + indol in the cytosol. (1S,2R)-1-C-(indol-3-yl)glycerol 3-phosphate D-glyceraldehyde-3-phosphate-lyase (EC 4.1.2.8, 4.2.1.20), encoded by PAB_RS02440 and PAB_RS02435.
- L-Serine + indol => H2O + L-Tryptophan in the cytosol. L-serine hydro-lyase (adding indole; L-tryptophan-forming) (EC 4.2.1.122, 4.2.1.20), encoded by PAB_RS02435 and PAB_RS02440.
- NH3 + Chorismate => H2O + Pyruvate + H+ + Anthranilate in the cytosol. chorismate pyruvate-lyase (amino-accepting; anthranilate-forming) (EC 4.1.3.27), encoded by PAB_RS02455 and PAB_RS02450.
- Chorismate => Prephenate in the cytosol. Chorismate pyruvatemutase (EC 5.4.99.5), no gene assigned.
- Oxaloacetate + Pretyrosine <=> L-Aspartate + Prephenate in the cytosol. L-arogenate:2-oxoglutarate aminotransferase (EC 2.6.1.57, 2.6.1.78), encoded by PAB_RS04130 and PAB_RS06925.
- NADP + Prephenate => NADPH + CO2 + p-hydroxyphenylpyruvate in the cytosol. Prephenate:NADP+ oxidoreductase(decarboxylating) (EC 1.3.1.13), no gene assigned.
- NADP + Shikimate <=> NADPH + H+ + 3-Dehydroshikimate in the cytosol. Shikimate:NADP+ 3-oxidoreductase (EC 1.1.1.25, 1.1.1.282), encoded by PAB_RS02395.
- H2O + Phosphoenolpyruvate + D-Erythrose4-phosphate => Phosphate + DAHP in the cytosol. Phosphoenolpyruvate:D-erythrose-4-phosphate C-(1-carboxyvinyl)transferase (phosphate hydrolysing, 2-carboxy-2-oxoethyl-forming) (EC 2.5.1.54, 4.1.2.15), encoded by PAB_RS02380.
- DAHP => Phosphate + 5-Dehydroquinate in the cytosol. 2-Dehydro-3-deoxy-D-arabino-heptonate 7-phosphate phosphate-lyase (cyclyzing) (EC 4.2.3.4), encoded by PAB_RS02385.
- 5-Dehydroquinate => H2O + 3-Dehydroshikimate in the cytosol. 3-Dehydroquinate hydro-lyase (EC 4.2.1.10), encoded by PAB_RS02390.
- H+ + Pretyrosine => H2O + CO2 + L-Phenylalanine in the cytosol. L-arogenate hydro-lyase (decarboxylating; L-phenylalanine-forming) (EC 4.2.1.51, 4.2.1.91), no gene assigned.